Complex: Predicted complex GABRB2-GABRB3
Organism: Homo sapiens
Complex Portal accession: CPX-11108

Components:
GABRB3 (Gamma-aminobutyric acid receptor subunit beta-3, UniProt P28472)
GABRB2 (Gamma-aminobutyric acid receptor subunit beta-2, UniProt P47870)

hu.MAP: huMAP3_08073.1
Evidence: machine learning method evidence used in automatic assertion (ECO:0008004)